Exchange and demand reactions in uncultured Gardnerella sp.
Subsystem of 293424.4 (emmamglass/bacterialvaginosis_interactions), a genome-scale metabolic model of uncultured Gardnerella sp.. It holds 78 reactions.

Boundary reactions, extracellular, both ways: Selenate; Sulfate; L-Prolinylglycine; Mn2+; Selenite; Dihydropteroate; Malonyl-CoA; TPP; Sphinganine 1-phosphate; L-met-L-ala; Mg; K+; FADH2; UDP-N-acetylglucosamine; Co3+; 3-Methyl-2-oxobutanoate; 3-Oxalomalate; fe3; dAMP; Citrate; L-alanine-D-glutamate-meso-2,6-diaminoheptanedioate-D-alanine; Supraene; Cl-; Canavanine; Acetyl-ACP; 3MOP; Dethiobiotin; L-ala-L-gln; Cellotetraose; Oxaloacetate; Na+; L-ala-L-leu; 6-hydroxymethyl dihydropterin; hexadecanoyl-acp; Selenocysteine; L-ala-L-his; Tetrathionate; Trithionate; Catechol; Farnesylfarnesylgeraniol; Quinolinate; Ca2+; Tetradecenoyl-CoA; Farnesyldiphosphate; fructoselysine; tetracosanoate; Ala-Ala; 5-10-Methylenetetrahydrofolate; H2O; methymenaquinol 7; O2; H+; Ubiquinol-8; L-Alanine; L-Arginine; L-Asparagine; L-Aspartate; L-Cysteine; L-Glutamine; L-Glutamate; Glycine; L-Histidine; L-Isoleucine; L-Leucine; L-Lysine; L-Methionine; L-Phenylalanine; L-Proline; L-Serine; L-Threonine; L-Tryptophan; L-Tyrosine; L-Valine; D-Glucose; Co2+; Fe2+; Nitrite.
Boundary reactions, cytosol, leaves the system: Biomass.